Path2Models BMID000000141104: beta-Alanine metabolism
Organism: Sorghum bicolor
16 reactions and 26 genes.
The model assigns no subsystems; reactions are grouped by the KEGG pathway of their KEGG reaction, so a group may be only a fragment of its pathway. Arrows are two-way because the pipeline did not curate directions.

1. 5,6-Dihydrouracil:NADP+ oxidoreductase, EC 1.3.1.1, 1.3.1.2
   H(+) + uracil + NADPH <-> NADP(+) + 5,6-dihydrouracil  (intracellular)
   Genes: SORBI_04g028610

2. 5,6-Dihydrouracil amidohydrolase, EC 3.5.2.2
   H2O + 5,6-dihydrouracil <-> H(+) + N-carbamoyl-beta-alaninate  (intracellular)
   Genes: SORBI_03g037550

3. N-Carbamoyl-beta-alanine amidohydrolase, EC 3.5.1.6
   2 H(+) + H2O + N-carbamoyl-beta-alaninate <-> CO(2) + beta-alanine zwitterion + NH4(+)  (intracellular)
   Genes: SORBI_02g033430

4. (R)-Pantoate:beta-alanine ligase (AMP-forming), EC 6.3.2.1
   H(+) + diphosphate(3-) + AMP + (R)-pantothenate <-> beta-alanine zwitterion + ATP + (R)-pantoate  (intracellular)
   Genes: SORBI_01g000970

5. L-aspartate 1-carboxy-lyase (beta-alanine-forming), EC 4.1.1.11, 4.1.1.15
   H(+) + L-aspartate(1-) <-> CO(2) + beta-alanine zwitterion  (intracellular)
   Genes: SORBI_01g009880 or SORBI_01g041700 or SORBI_06g018050 or SORBI_06g018130

6. 3-aminopropanal:NAD+ oxidoreductase, EC 1.2.1.-, 1.2.1.19, 1.2.1.3, 1.2.1.5, 1.2.1.8
   H2O + 3-ammoniopropanal + NAD(+) <-> 2 H(+) + NADH(2-) + beta-alanine zwitterion  (intracellular)
   Genes: SORBI_02g025790 or SORBI_04g033420 or SORBI_05g005470 or SORBI_08g004840

7. 4-aminobutanal:NAD+ 1-oxidoreductase, EC 1.2.1.-, 1.2.1.19, 1.2.1.3
   H2O + 4-ammoniobutanal + NAD(+) <-> 2 H(+) + NADH(2-) + 4-aminobutanoate  (intracellular)
   Genes: SORBI_02g025790 or SORBI_04g033420 or SORBI_05g005470 or SORBI_08g004840

8. 3-Oxopropanoate:NAD+ oxidoreductase (decarboxylating, CoA-acetylating), EC 1.2.1.-, 1.2.1.18, 1.2.1.27
   CoA + 3-oxopropanoate + NAD(+) <-> NADH(2-) + CO(2) + acetyl-CoA(4-)  (intracellular)
   Genes: SORBI_02g005200

9. malonyl-CoA carboxy-lyase (acetyl-CoA-forming), EC 4.1.1.9
   H(+) + malonyl-CoA(5-) <-> CO(2) + acetyl-CoA(4-)  (intracellular)
   Genes: SORBI_02g024040

10. 3-Oxopropanoate:NADP+ oxidoreductase (decarboxylating, CoA-acetylating), EC 1.2.1.-, 1.2.1.18
   CO(2) + acetyl-CoA(4-) + NADPH <-> CoA + 3-oxopropanoate + NADP(+)  (intracellular)
   Genes: SORBI_02g005200

11. 5,6-Dihydrouracil:NAD+ oxidoreductase, EC 1.3.1.1
   H(+) + NADH(2-) + uracil <-> 5,6-dihydrouracil + NAD(+)  (intracellular)
   Genes: SORBI_04g028610

12. primary-amine oxidase, EC 1.4.3.21, 1.4.3.22, 1.4.3.6
   H2O + propane-1,3-diamine + dioxygen <-> NH4(+) + hydrogen peroxide + 3-ammoniopropanal  (intracellular)
   Genes: SORBI_02g031550 or SORBI_06g020020

13. S-adenosylmethioninamine:spermidine 3-aminopropyltransferase, EC 2.5.1.16, 2.5.1.22
   H(+) + 5'-S-methyl-5'-thioadenosine + spermine(4+) <-> spermidine(3+) + S-adenosylmethioninaminium  (intracellular)
   Genes: SORBI_02g025980 or SORBI_04g001510 or SORBI_04g009230 or SORBI_10g020570

14. Propanoyl-CoA:(acceptor) 2,3-oxidoreductase, EC 1.3.8.7, 1.3.99.3
   H(+) + propionyl-CoA(4-) + FAD <-> H(+) + FADH2 + acryloyl-CoA(4-)  (intracellular)
   Genes: SORBI_02g042770

15. 3-Hydroxypropionyl-CoA hydro-lyase, EC 4.2.1.116, 4.2.1.17
   H2O + acryloyl-CoA(4-) <-> 3-hydroxypropanoyl-CoA(4-)  (intracellular)
   Genes: SORBI_04g010370 or SORBI_09g017970

16. R03158, EC 3.1.2.4
   H(+) + CoA + 3-hydroxypropanoate <-> 3-hydroxypropanoyl-CoA(4-) + H2O  (intracellular)
   Genes: SORBI_01g028410 or SORBI_01g029600 or SORBI_03g034770